# Whrn
Organism: Mus musculus (translated from human by orthology)
Evidence: text mining, prediction, high-throughput screens or automatic expansion of pathway diagrams; not curated as such by hand
Identifier: Q80VW5
Protein name: Whirlin

Text-mined or predicted regulation:
- Transcription factors without a cited paper, each regulates transcription of Whrn: Ctcf, E2f4, Egr1, Esr1, Ets1, Fos, Foxa1, Gata3, Hnf4a, Mitf, Stat1, Tfap2c [PAZAR, DoRothEA confidence D]; Foxj2, Hmgn3, Zhx2 [ReMap, DoRothEA confidence D]; Zkscan1 [HOCOMOCO, ReMap, DoRothEA confidence C]